Organism: Mesocricetibacter intestinalis. Proteins placed by automatic annotation (unreviewed entries).

Sub-pathway: selenocysteinyl-tRNA(Sec) from L-seryl-tRNA(Sec) (bacterial route)
Step 1 of 1: L-seryl-tRNA(Sec) selenium transferase (EC 2.9.1.1). Genes: selA (EDC45_1346, A0A4R6VHI6)
  L-seryl-tRNA(Sec) + selenophosphate + H(+) = L-selenocysteinyl-tRNA(Sec) + phosphate [RHEA:22728]

Pathway: selenocysteinyl-tRNA(Sec) biosynthesis (aminoacyl-trna biosynthesis) in Mesocricetibacter intestinalis.
